alpha-Linolenic acid metabolism - Sulfurimonas sp. CVO
KEGG pathway sulc00592
Organism: Sulfurimonas sp. CVO (Prokaryotes > Bacteria > Campylobacterota > Sulfurimonas)
Genes are placed on KEGG's reference pathway by orthology. The organism may not use every step.
Class: Metabolism > Lipid metabolism

Reactions:
Phosphatidylcholine => (9Z,12Z,15Z)-Octadecatrienoic acid. Phosphatidylcholine + H2O <=> 1-Acyl-sn-glycero-3-phosphocholine + (9Z,12Z,15Z)-Octadecatrienoic acid (R07859, EC 3.1.1.4). Catalysed by phospholipase A1/A2: CVO_07610.
Phosphatidylcholine => (9Z,12Z,15Z)-Octadecatrienoic acid. Phosphatidylcholine + H2O <=> 2-Acyl-sn-glycero-3-phosphocholine + (9Z,12Z,15Z)-Octadecatrienoic acid (R07860, EC 3.1.1.32). Catalysed by phospholipase A1/A2: CVO_07610.
